Pathway: Sulfur relay system - Vibrio gazogenes
KEGG pathway vga04122
Organism: Vibrio gazogenes (Prokaryotes > Bacteria > other Gammaproteobacteria > Vibrio)
The steps and any description are KEGG's general ones. This genome's genes are matched to them by orthology.
Class: Genetic Information Processing > Folding, sorting and degradation

## Interactions and regulation (reference wiring, genes placed by orthology)
BSQ33_12570 [iscS] activates BSQ33_17570 [TST].
BSQ33_12570 [iscS] activates BSQ33_09045 [tusA].
BSQ33_09045 [tusA] activates BSQ33_07080 [tusD].
BSQ33_07080 [tusD] activates BSQ33_07075 [tusC] and BSQ33_00680 [tusE].
BSQ33_00680 [tusE] activates BSQ33_02670 [mnmA] by binding.
moaD binds BSQ33_17565 [moeB].
moaD activates BSQ33_13970 [MOCS2B].
BSQ33_12570 [iscS] activates BSQ33_17565 [moeB].
BSQ33_07070 [tusB] activates BSQ33_07075 [tusC].
BSQ33_12570 [iscS] activates BSQ33_13460 [thiI].
BSQ33_13460 [thiI] binds BSQ33_08650 [thiF].
BSQ33_08645 [thiS] activates BSQ33_08650 [thiF].

## Genes
BSQ33_12570: IscS subfamily cysteine desulfurase [K04487; EC 2.8.1.7]
BSQ33_17570: sulfurtransferase [K01011; EC 2.8.1.1, 2.8.1.2]
BSQ33_09045: sulfurtransferase TusA [K04085; EC 2.8.1.-]
BSQ33_07070: sulfurtransferase TusB [K07237]
BSQ33_07075: sulfurtransferase TusC [K07236]
BSQ33_07080: sulfurtransferase TusD [K07235; EC 2.8.1.-]
BSQ33_00680: sulfurtransferase TusE [K11179; EC 2.8.1.-]
BSQ33_02670: tRNA 2-thiouridine(34) synthase MnmA [K00566; EC 2.8.1.13]
BSQ33_13970: molybdopterin synthase catalytic subunit [K03635; EC 2.8.1.12]
moaA (BSQ33_13950): cyclic pyranopterin phosphate synthase [K03639; EC 4.1.99.22]
moaD (BSQ33_13965): molybdopterin synthase sulfur carrier subunit [K03636]
BSQ33_17565: molybdopterin-synthase adenylyltransferase MoeB [K21029; EC 2.7.7.80]
BSQ33_13960: molybdenum cofactor biosynthesis protein C [K03637; EC 4.6.1.17]
BSQ33_13955: molybdenum cofactor biosynthesis protein B [K03638; EC 2.7.7.75]
BSQ33_13460: tRNA 4-thiouridine(8) synthase ThiI [K03151; EC 2.8.1.4]
BSQ33_08645: thiamine biosynthesis protein ThiS [K03154]
BSQ33_08650: hypothetical protein [K03148; EC 2.7.7.73]
